Pathway: Amino sugar and nucleotide sugar metabolism - Anopheles maculipalpis
KEGG pathway amap00520
Organism: Anopheles maculipalpis (Eukaryotes > Animals > Insects > Diptera)
Derived from the reference map by orthology, which does not show that the pathway is active here.
Only part of this genome's gene assignments is listed here.
Class: Metabolism > Glycan biosynthesis and metabolism

[UDP-GlcNAc biosynthesis, eukaryotes, Fru-6P => UDP-GlcNAc (module M00892, complete in this genome)]
1) D-Fructose 6-phosphate => D-Glucosamine 6-phosphate. L-Glutamine + D-Fructose 6-phosphate <=> L-Glutamate + D-Glucosamine 6-phosphate (R00768, EC 2.6.1.16). Catalysed by glutamine---fructose-6-phosphate transaminase (isomerizing): 126555985.
2) D-Glucosamine 6-phosphate => N-Acetyl-D-glucosamine 6-phosphate. Acetyl-CoA + D-Glucosamine 6-phosphate <=> CoA + N-Acetyl-D-glucosamine 6-phosphate (R02058, EC 2.3.1.4). Catalysed by glucosamine-phosphate N-acetyltransferase: Gnpnat (126560604).
3) N-Acetyl-D-glucosamine 6-phosphate <=> N-Acetyl-alpha-D-glucosamine 1-phosphate (R08193, EC 5.4.2.3). Catalysed by phosphoacetylglucosamine mutase: nst (126561972).
4) N-Acetyl-alpha-D-glucosamine 1-phosphate => UDP-N-acetyl-alpha-D-glucosamine. UTP + N-Acetyl-alpha-D-glucosamine 1-phosphate <=> Diphosphate + UDP-N-acetyl-alpha-D-glucosamine (R00416, EC 2.7.7.23). Catalysed by UDP-N-acetylglucosamine/UDP-N-acetylgalactosamine diphosphorylase: mmy (126564606).

[UDP-Glc biosynthesis, Glc => UDP-Glc (module M00549, complete in this genome)]
1) alpha-D-Glucose => alpha-D-Glucose 6-phosphate. ATP + alpha-D-Glucose <=> ADP + alpha-D-Glucose 6-phosphate (R01786, EC 2.7.1.1). Catalysed by hexokinase: Hex-A (126568173).
2) alpha-D-Glucose 6-phosphate <=> D-Glucose 1-phosphate. D-Glucose 1-phosphate <=> alpha-D-Glucose 6-phosphate (R00959, EC 5.4.2.2). Catalysed by phosphoglucomutase: Pgm1 (126561953).
3) D-Glucose 1-phosphate <=> UDP-glucose. UTP + D-Glucose 1-phosphate <=> Diphosphate + UDP-glucose (R00289, EC 2.7.7.9). Catalysed by UTP--glucose-1-phosphate uridylyltransferase: UGP (126557651).

[GDP-Man biosynthesis, Man => GDP-Man (module M01015, complete in this genome)]
1) D-Mannose => D-Mannose 6-phosphate. ATP + D-Mannose <=> ADP + D-Mannose 6-phosphate (R01326, EC 2.7.1.1). Catalysed by hexokinase: Hex-A.
2) D-Mannose 6-phosphate <=> D-Mannose 1-phosphate (R01818, EC 5.4.2.8). Catalysed by phosphomannomutase: Pmm2 (126559928).
3) D-Mannose 1-phosphate <=> GDP-mannose. GTP + D-Mannose 1-phosphate <=> Diphosphate + GDP-mannose (R00885, EC 2.7.7.13). Catalysed by mannose-1-phosphate guanylyltransferase: Gmppb (126558365), Gmppa (126568225).

[UDP-Gal biosynthesis, Gal => UDP-Gal (module M00554, complete in this genome)]
1) alpha-D-Galactose => alpha-D-Galactose 1-phosphate. ATP + alpha-D-Galactose <=> ADP + alpha-D-Galactose 1-phosphate (R01092, EC 2.7.1.6). Catalysed by galactokinase: 126558185.
2) alpha-D-Galactose 1-phosphate <=> UDP-alpha-D-galactose. UDP-glucose + alpha-D-Galactose 1-phosphate <=> D-Glucose 1-phosphate + UDP-alpha-D-galactose (R00955, EC 2.7.7.12). Catalysed by UDPglucose--hexose-1-phosphate uridylyltransferase: Galt (126558440).

[UDP-Xyl/L-Ara biosynthesis, UDP-Glc => UDP-Xyl => UDP-L-Ala (module M00997, partly present)]
1) UDP-glucose => UDP-glucuronate. UDP-glucose + H2O + 2 NAD+ <=> UDP-glucuronate + 2 NADH + 2 H+ (R00286, EC 1.1.1.22). Catalysed by UDPglucose 6-dehydrogenase: sgl (126561961).
2) UDP-glucuronate => UDP-D-xylose. UDP-glucuronate <=> UDP-D-xylose + CO2 (R01384, EC 4.1.1.35). Catalysed by UDP-glucuronate decarboxylase: Uxs (126557763).
3) UDP-D-xylose <=> UDP-L-arabinose. Reaction R01473.

[Further reactions]
* N-Acetyl-alpha-D-galactosamine 1-phosphate <=> UDP-N-acetyl-D-galactosamine. UTP + N-Acetyl-alpha-D-galactosamine 1-phosphate <=> Diphosphate + UDP-N-acetyl-D-galactosamine (R10183, EC 2.7.7.83). Catalysed by UDP-N-acetylglucosamine/UDP-N-acetylgalactosamine diphosphorylase: mmy.
* N-Acetyl-D-glucosamine => N-Acetyl-D-glucosamine 6-phosphate. ATP + N-Acetyl-D-glucosamine <=> ADP + N-Acetyl-D-glucosamine 6-phosphate (R01201, EC 2.7.1.59). Catalysed by N-acetylglucosamine kinase: 126558774.
* D-Fructose 6-phosphate <=> D-Mannose 6-phosphate. D-Mannose 6-phosphate <=> D-Fructose 6-phosphate (R00772, EC 5.3.1.8). Catalysed by mannose-6-phosphate isomerase: Mpi (126558277).
* UDP-glucose <=> UDP-alpha-D-galactose (R00291, EC 5.1.3.2). Catalysed by UDP-glucose 4-epimerase: 126564924, Gale (126568319).
* D-Glucosamine 6-phosphate => D-Fructose 6-phosphate. D-Glucosamine 6-phosphate + H2O <=> D-Fructose 6-phosphate + Ammonia (R00765, EC 3.5.99.6). Catalysed by glucosamine-6-phosphate deaminase: Oscillin (126565200).
* UDP-N-acetyl-alpha-D-glucosamine => Chitin. UDP-N-acetyl-alpha-D-glucosamine + Chitin <=> UDP + Chitin (R02335, EC 2.4.1.16). Catalysed by chitin synthase: 126556680, kkv (126556682).
* Chitin => N-Acetyl-D-glucosamine. Chitin + H2O <=> N-Acetyl-D-glucosamine + Chitin (R01206, EC 3.2.1.14). Catalysed by chitinase: 126558962, 126560545, 126560838, 126560941, Cht7 (126561531), 126562179, 126562428, Cht11 (126563635), 126563747, Cht2 (126565960), 126566004, 126567149, 126567150, 126567165, 126567166, 126567167, 126567169.
* N-Acetyl-D-glucosamine 6-phosphate => D-Glucosamine 6-phosphate. N-Acetyl-D-glucosamine 6-phosphate + H2O <=> D-Glucosamine 6-phosphate + Acetate (R02059, EC 3.5.1.25). Catalysed by N-acetylglucosamine-6-phosphate deacetylase: 126558156.
* D-Glucosamine => D-Glucosamine 6-phosphate. ATP + D-Glucosamine <=> ADP + D-Glucosamine 6-phosphate (R01961, EC 2.7.1.1). Catalysed by hexokinase: Hex-A.
* Chitin => Chitobiose. Chitin + H2O <=> Chitobiose + Chitin (R02334, EC 3.2.1.14). Catalysed by chitinase: 126558962, 126560545, 126560838, 126560941, Cht7, 126562179, 126562428, Cht11, 126563747, Cht2, 126566004, 126567149, 126567150, 126567165, 126567166, 126567167, 126567169.
* Chitobiose => N-Acetyl-D-glucosamine. Chitobiose + H2O <=> 2 N-Acetyl-D-glucosamine (R00022, EC 3.2.1.52). Catalysed by hexosaminidase: Hexo1 (126561863), 126564447, Hexo2 (126567296).
* alpha-D-Glucose 6-phosphate <=> beta-D-Fructose 6-phosphate (R02740, EC 5.3.1.9). Catalysed by glucose-6-phosphate isomerase: Pgi (126568079).
* alpha-D-Glucose 6-phosphate <=> D-Fructose 6-phosphate (R13199, EC 5.3.1.9). Catalysed by glucose-6-phosphate isomerase: Pgi.
* D-Fructose => D-Fructose 6-phosphate. ATP + D-Fructose <=> ADP + D-Fructose 6-phosphate (R00760, EC 2.7.1.1). Catalysed by hexokinase: Hex-A.
* N-Acetyl-D-galactosamine => N-Acetyl-alpha-D-galactosamine 1-phosphate. N-Acetyl-D-galactosamine + ATP <=> N-Acetyl-alpha-D-galactosamine 1-phosphate + ADP (R08967, EC 2.7.1.157). Catalysed by N-acetylgalactosamine kinase: 126560793, 126560794.

[Modules complete in this genome]
* UDP-Glc biosynthesis, Glc => UDP-Glc (M00549)
* UDP-Gal biosynthesis, Gal => UDP-Gal (M00554)
* UDP-GlcNAc biosynthesis, eukaryotes, Fru-6P => UDP-GlcNAc (M00892)
* UDP-GlcNAc biosynthesis, GlcNAc => UDP-GlcNAc (M01003)
* GDP-Man biosynthesis, Man => GDP-Man (M01015)
* GDP-Man biosynthesis, Fru-6P => GDP-Man (M01000)
